Cobalamine/B12 biosynthesis in Fretibacterium fastidiosum SGP1

Genome GCF_000210715.1 (Synergistota); 9 of 24 orthologous groups present.

- CobB, Cobyrinic acid a,c-diamide synthase (COG1797; EC 6.3.5.9;EC6.3.5.11): SY1_RS00775 (WP_208872495.1, 462 aa), SY1_RS10175 (WP_015556967.1, 461 aa)
- PduO, Cob(II)alamin adenosyltransferase (COG2096; EC 2.5.1.17): SY1_RS07905 (WP_015556709.1, 331 aa)
- CobQ, Cobyric acid synthase (COG1492; EC 6.3.5.10): SY1_RS11905 (WP_015557169.1, 500 aa)
- CbiB, Cobalamin biosynthesis protein CobD/CbiB (COG1270; EC 6.3.1.10): SY1_RS11895 (WP_015557167.1, 322 aa)
- CobU, Adenosyl cobinamide kinase/adenosyl cobinamide phosphate guanylyltransferase (COG2087; EC 2.7.7.62;EC 2.7.1.156): SY1_RS11010 (WP_208873805.1, 211 aa), SY1_RS11025 (WP_015557062.1, 126 aa)
- CobS, Cobalamin synthase CobS (adenosylcobinamide-GDP ribazoletransferase) (COG0368; EC 2.7.8.26): SY1_RS11015 (WP_208873806.1, 138 aa), SY1_RS11020 (WP_208873807.1, 118 aa)
- CbiK, Cobalamin biosynthesis protein CbiK, Co2+ chelatase (COG4822; EC 4.99.1.3): SY1_RS08990 (WP_015556836.1, 296 aa)
- CobT, NaMN:DMB phosphoribosyltransferase (COG2038; EC 2.4.2.21): SY1_RS11890 (WP_015557166.1, 362 aa)
- CbiZ, Adenosylcobinamide hydrolase (COG1865; EC 3.5.1.90): SY1_RS09280 (WP_015556856.1, 380 aa)
Not found in this genome: CysG (COG0007), CobF (COG2243), CobJ (COG1010), CobM (COG2875), CobK (COG2099), CobL (COG2241), CobL (COG2242), CobH (COG2082), CobN (COG1429), CobT2 (COG4547), BtuR (COG2109), CobY (COG2266), SirB (COG2138), CbiG (COG2073), CbiD (COG1903)
